Protein homeostasis > ubiquitin-proteasome system > ubiquitin-fold protein deconjugation > ubiquitin deconjugation > UBP deubiquitinase activities > deubiquitinase (UBP1-2)
Triticum aestivum, MapMan bin assignment (PLAZA 5.0)

Identifier: 19.2.3.1.1.1
Parent bin: Protein homeostasis > ubiquitin-proteasome system > ubiquitin-fold protein deconjugation > ubiquitin deconjugation > UBP deubiquitinase activities

Genes assigned to this bin (18):
LOC123070429, LOC123104292, LOC123112547, LOC123122049, LOC123149287, LOC123151696, LOC123151704, LOC123156625, LOC123159234, LOC123164356, LOC123168704, LOC123182322, LOC123183348, LOC123183350, TraesCS1A03G1050900, TraesCS7A03G0594500, TraesCS7B03G0421300, TraesCS7D03G0585600
